Organism: Macaca mulatta

Ligands in cell-cell communication lists:
- TNFSF10: listed by ConnectomeDB2025; inferred from the human pair; PMID 10549288, 9311998, 9325248

Receptor: TNFRSF10B